Organism: Zea mays CML333
Source: MaizeGDB_E2P2_CML333 E2P2 pathway table (computationally predicted pathway/genome database)

Steps:
1. L-cysteine + hydrogen cyanide => hydrogen sulfide + 3-cyano-L-alanine + H+ (EC 4.4.1.9)
   enzyme: L-3-cyanoalanine synthase, encoded by Zm00026ab089040

Genes (1): Zm00026ab089040

This is the pathway cyanide degradation

Identifier: P401-PWY
Pathway class: Degradation/Utilization/Assimilation - Other
Linked pathways: 3-cyano-L-alanine -> cyanide detoxification I; hydrogen cyanide -> ethylene biosynthesis I (plants)
Evidence in the reference record: experimental
References: PMID 10889265, 16593463, 5784950

Summary (from the reference record of this pathway):
General background: Cyanide is a byproduct of the biosynthesis of the plant hormone ethylene. The oxidation of the immediate precursor of ethylene, i.e. 1-aminocyclopropane-1-carboxylic acid produces cyanide which is converted to β-cyanoalanine [PMID 16593463] which is channeled towards asparagine biosynthesis (see cyanide detoxification I). β-cyanoalanine has also been found to be an effective defense molecule against a variety of predators [PMID 5784950]. About the pathway: Because of the catalytic activity of β-cyanoalanine synthase cyanide does not accumulate in plants but is metabolized and directed towards the formation of L-asparagine. The enzyme catalyzing the formation of the non-protein amino acid beta-cyanoalanine from cysteine and cyanide, i.e. β-cyanoalanine synthase has been partially purified and characterized in spinach and <Arabidopsis thaliana [PMID 10889265].
